# Fatty acid biosynthesis - Wenyingzhuangia fucanilytica
KEGG pathway wfu00061
Organism: Wenyingzhuangia fucanilytica (Prokaryotes > Bacteria > Bacteroidota > Wenyingzhuangia)
Derived from the reference map by orthology, which does not show that the pathway is active here.
Class: Metabolism > Lipid metabolism

Fatty acid biosynthesis, elongation (module M00083, complete in this genome)
1. Acetyl-[acyl-carrier protein] + Malonyl-[acyl-carrier protein] => Acetoacetyl-[acp]. Acetyl-[acyl-carrier protein] + Malonyl-[acyl-carrier protein] <=> Acetoacetyl-[acp] + CO2 + Acyl-carrier protein (R04355, EC 2.3.1.179). Catalysed by 3-oxoacyl-[acyl-carrier-protein] synthase II: AXE80_13170.
2. Acetoacetyl-[acp] <=> (3R)-3-Hydroxybutanoyl-[acyl-carrier protein]. (3R)-3-Hydroxybutanoyl-[acyl-carrier protein] + NADP+ <=> Acetoacetyl-[acp] + NADPH + H+ (R04533, EC 1.1.1.100). Catalysed by 3-oxoacyl-[acyl-carrier protein] reductase: AXE80_04390, AXE80_11215.
3. (3R)-3-Hydroxybutanoyl-[acyl-carrier protein] <=> But-2-enoyl-[acyl-carrier protein]. (3R)-3-Hydroxybutanoyl-[acyl-carrier protein] <=> But-2-enoyl-[acyl-carrier protein] + H2O (R04428, EC 4.2.1.59). Catalysed by UDP-3-O-[3-hydroxymyristoyl] N-acetylglucosamine deacetylase / 3-hydroxyacyl-[acyl-carrier-protein] dehydratase: AXE80_04370.
4. But-2-enoyl-[acyl-carrier protein] <=> Butyryl-[acp]. Butyryl-[acp] + NAD+ <=> But-2-enoyl-[acyl-carrier protein] + NADH + H+ (R04429, EC 1.3.1.9). Catalysed by enoyl-[acyl-carrier protein] reductase I: AXE80_07485; enoyl-[acyl-carrier protein] reductase II: AXE80_04085. Alternatively: Butyryl-[acp] + NADP+ <=> But-2-enoyl-[acyl-carrier protein] + NADPH + H+ (R04430, EC 1.3.1.10). Catalysed by enoyl-[acyl-carrier protein] reductase I: AXE80_07485.
5. Butyryl-[acp] + Malonyl-[acyl-carrier protein] => 3-Oxohexanoyl-[acp]. Butyryl-[acp] + Malonyl-[acyl-carrier protein] <=> 3-Oxohexanoyl-[acp] + CO2 + Acyl-carrier protein (R04952, EC 2.3.1.179). Catalysed by 3-oxoacyl-[acyl-carrier-protein] synthase II: AXE80_13170.
6. 3-Oxohexanoyl-[acp] <=> (3R)-3-Hydroxyhexanoyl-[acyl-carrier protein]. (3R)-3-Hydroxyhexanoyl-[acyl-carrier protein] + NADP+ <=> 3-Oxohexanoyl-[acp] + NADPH + H+ (R04953, EC 1.1.1.100). Catalysed by 3-oxoacyl-[acyl-carrier protein] reductase: AXE80_04390, AXE80_11215.
7. (3R)-3-Hydroxyhexanoyl-[acyl-carrier protein] <=> trans-Hex-2-enoyl-[acp]. (3R)-3-Hydroxyhexanoyl-[acyl-carrier protein] <=> trans-Hex-2-enoyl-[acp] + H2O (R04954, EC 4.2.1.59). Catalysed by UDP-3-O-[3-hydroxymyristoyl] N-acetylglucosamine deacetylase / 3-hydroxyacyl-[acyl-carrier-protein] dehydratase: AXE80_04370.
8. trans-Hex-2-enoyl-[acp] <=> Hexanoyl-[acp]. Hexanoyl-[acp] + NAD+ <=> trans-Hex-2-enoyl-[acp] + NADH + H+ (R04955, EC 1.3.1.9). Catalysed by enoyl-[acyl-carrier protein] reductase I: AXE80_07485; enoyl-[acyl-carrier protein] reductase II: AXE80_04085. Alternatively: Hexanoyl-[acp] + NADP+ <=> trans-Hex-2-enoyl-[acp] + NADPH + H+ (R04956, EC 1.3.1.10). Catalysed by enoyl-[acyl-carrier protein] reductase I: AXE80_07485.
9. Hexanoyl-[acp] + Malonyl-[acyl-carrier protein] => 3-Oxooctanoyl-[acp]. Hexanoyl-[acp] + Malonyl-[acyl-carrier protein] <=> 3-Oxooctanoyl-[acp] + CO2 + Acyl-carrier protein (R04957, EC 2.3.1.179). Catalysed by 3-oxoacyl-[acyl-carrier-protein] synthase II: AXE80_13170.
10. 3-Oxooctanoyl-[acp] <=> (3R)-3-Hydroxyoctanoyl-[acyl-carrier protein]. (3R)-3-Hydroxyoctanoyl-[acyl-carrier protein] + NADP+ <=> 3-Oxooctanoyl-[acp] + NADPH + H+ (R04536, EC 1.1.1.100). Catalysed by 3-oxoacyl-[acyl-carrier protein] reductase: AXE80_04390, AXE80_11215.
11. (3R)-3-Hydroxyoctanoyl-[acyl-carrier protein] <=> trans-Oct-2-enoyl-[acp]. (3R)-3-Hydroxyoctanoyl-[acyl-carrier protein] <=> trans-Oct-2-enoyl-[acp] + H2O (R04537, EC 4.2.1.59). Catalysed by UDP-3-O-[3-hydroxymyristoyl] N-acetylglucosamine deacetylase / 3-hydroxyacyl-[acyl-carrier-protein] dehydratase: AXE80_04370.
12. trans-Oct-2-enoyl-[acp] <=> Octanoyl-[acp]. Octanoyl-[acp] + NAD+ <=> trans-Oct-2-enoyl-[acp] + NADH + H+ (R04958, EC 1.3.1.9). Catalysed by enoyl-[acyl-carrier protein] reductase I: AXE80_07485; enoyl-[acyl-carrier protein] reductase II: AXE80_04085. Alternatively: Octanoyl-[acp] + NADP+ <=> trans-Oct-2-enoyl-[acp] + NADPH + H+ (R04959, EC 1.3.1.10). Catalysed by enoyl-[acyl-carrier protein] reductase I: AXE80_07485.
13. Octanoyl-[acp] + Malonyl-[acyl-carrier protein] => 3-Oxodecanoyl-[acp]. Octanoyl-[acp] + Malonyl-[acyl-carrier protein] <=> 3-Oxodecanoyl-[acp] + CO2 + Acyl-carrier protein (R04960, EC 2.3.1.179). Catalysed by 3-oxoacyl-[acyl-carrier-protein] synthase II: AXE80_13170.
14. 3-Oxodecanoyl-[acp] <=> (3R)-3-Hydroxydecanoyl-[acyl-carrier protein]. (3R)-3-Hydroxydecanoyl-[acyl-carrier protein] + NADP+ <=> 3-Oxodecanoyl-[acp] + NADPH (R04534, EC 1.1.1.100). Catalysed by 3-oxoacyl-[acyl-carrier protein] reductase: AXE80_04390, AXE80_11215.
15. (3R)-3-Hydroxydecanoyl-[acyl-carrier protein] <=> trans-Dec-2-enoyl-[acp]. (3R)-3-Hydroxydecanoyl-[acyl-carrier protein] <=> trans-Dec-2-enoyl-[acp] + H2O (R04535, EC 4.2.1.59). Catalysed by UDP-3-O-[3-hydroxymyristoyl] N-acetylglucosamine deacetylase / 3-hydroxyacyl-[acyl-carrier-protein] dehydratase: AXE80_04370.
16. trans-Dec-2-enoyl-[acp] <=> Decanoyl-[acp]. Decanoyl-[acp] + NAD+ <=> trans-Dec-2-enoyl-[acp] + NADH + H+ (R04961, EC 1.3.1.9). Catalysed by enoyl-[acyl-carrier protein] reductase I: AXE80_07485; enoyl-[acyl-carrier protein] reductase II: AXE80_04085. Alternatively: Decanoyl-[acp] + NADP+ <=> trans-Dec-2-enoyl-[acp] + NADPH + H+ (R04962, EC 1.3.1.10). Catalysed by enoyl-[acyl-carrier protein] reductase I: AXE80_07485.
17. Decanoyl-[acp] + Malonyl-[acyl-carrier protein] => 3-Oxododecanoyl-[acp]. Decanoyl-[acp] + Malonyl-[acyl-carrier protein] <=> 3-Oxododecanoyl-[acp] + CO2 + Acyl-carrier protein (R04963, EC 2.3.1.179). Catalysed by 3-oxoacyl-[acyl-carrier-protein] synthase II: AXE80_13170.
18. 3-Oxododecanoyl-[acp] <=> (3R)-3-Hydroxydodecanoyl-[acyl-carrier protein]. (3R)-3-Hydroxydodecanoyl-[acyl-carrier protein] + NADP+ <=> 3-Oxododecanoyl-[acp] + NADPH + H+ (R04964, EC 1.1.1.100). Catalysed by 3-oxoacyl-[acyl-carrier protein] reductase: AXE80_04390, AXE80_11215.
19. (3R)-3-Hydroxydodecanoyl-[acyl-carrier protein] <=> trans-Dodec-2-enoyl-[acp]. (3R)-3-Hydroxydodecanoyl-[acyl-carrier protein] <=> trans-Dodec-2-enoyl-[acp] + H2O (R04965, EC 4.2.1.59). Catalysed by UDP-3-O-[3-hydroxymyristoyl] N-acetylglucosamine deacetylase / 3-hydroxyacyl-[acyl-carrier-protein] dehydratase: AXE80_04370.
20. trans-Dodec-2-enoyl-[acp] <=> Dodecanoyl-[acyl-carrier protein]. Dodecanoyl-[acyl-carrier protein] + NAD+ <=> trans-Dodec-2-enoyl-[acp] + NADH + H+ (R04724, EC 1.3.1.9). Catalysed by enoyl-[acyl-carrier protein] reductase I: AXE80_07485; enoyl-[acyl-carrier protein] reductase II: AXE80_04085. Alternatively: Dodecanoyl-[acyl-carrier protein] + NADP+ <=> trans-Dodec-2-enoyl-[acp] + NADPH + H+ (R04725, EC 1.3.1.10). Catalysed by enoyl-[acyl-carrier protein] reductase I: AXE80_07485.
21. Dodecanoyl-[acyl-carrier protein] + Malonyl-[acyl-carrier protein] => 3-Oxotetradecanoyl-[acp]. Dodecanoyl-[acyl-carrier protein] + Malonyl-[acyl-carrier protein] <=> 3-Oxotetradecanoyl-[acp] + CO2 + Acyl-carrier protein (R04726, EC 2.3.1.179). Catalysed by 3-oxoacyl-[acyl-carrier-protein] synthase II: AXE80_13170.
22. 3-Oxotetradecanoyl-[acp] <=> (3R)-3-Hydroxytetradecanoyl-[acyl-carrier protein]. (3R)-3-Hydroxytetradecanoyl-[acyl-carrier protein] + NADP+ <=> 3-Oxotetradecanoyl-[acp] + NADPH + H+ (R04566, EC 1.1.1.100). Catalysed by 3-oxoacyl-[acyl-carrier protein] reductase: AXE80_04390, AXE80_11215.
23. (3R)-3-Hydroxytetradecanoyl-[acyl-carrier protein] <=> trans-Tetradec-2-enoyl-[acp]. (3R)-3-Hydroxytetradecanoyl-[acyl-carrier protein] <=> trans-Tetradec-2-enoyl-[acp] + H2O (R04568, EC 4.2.1.59). Catalysed by UDP-3-O-[3-hydroxymyristoyl] N-acetylglucosamine deacetylase / 3-hydroxyacyl-[acyl-carrier-protein] dehydratase: AXE80_04370.
24. trans-Tetradec-2-enoyl-[acp] <=> Tetradecanoyl-[acp]. Tetradecanoyl-[acp] + NAD+ <=> trans-Tetradec-2-enoyl-[acp] + NADH + H+ (R04966, EC 1.3.1.9). Catalysed by enoyl-[acyl-carrier protein] reductase I: AXE80_07485; enoyl-[acyl-carrier protein] reductase II: AXE80_04085. Alternatively: Tetradecanoyl-[acp] + NADP+ <=> trans-Tetradec-2-enoyl-[acp] + NADPH + H+ (R04967, EC 1.3.1.10). Catalysed by enoyl-[acyl-carrier protein] reductase I: AXE80_07485.
25. Tetradecanoyl-[acp] + Malonyl-[acyl-carrier protein] => 3-Oxohexadecanoyl-[acp]. Tetradecanoyl-[acp] + Malonyl-[acyl-carrier protein] <=> 3-Oxohexadecanoyl-[acp] + CO2 + Acyl-carrier protein (R04968, EC 2.3.1.179). Catalysed by 3-oxoacyl-[acyl-carrier-protein] synthase II: AXE80_13170.
26. 3-Oxohexadecanoyl-[acp] <=> (3R)-3-Hydroxypalmitoyl-[acyl-carrier protein]. (3R)-3-Hydroxypalmitoyl-[acyl-carrier protein] + NADP+ <=> 3-Oxohexadecanoyl-[acp] + NADPH + H+ (R04543, EC 1.1.1.100). Catalysed by 3-oxoacyl-[acyl-carrier protein] reductase: AXE80_04390, AXE80_11215.
27. (3R)-3-Hydroxypalmitoyl-[acyl-carrier protein] <=> trans-Hexadec-2-enoyl-[acp]. (3R)-3-Hydroxypalmitoyl-[acyl-carrier protein] <=> trans-Hexadec-2-enoyl-[acp] + H2O (R04544, EC 4.2.1.59). Catalysed by UDP-3-O-[3-hydroxymyristoyl] N-acetylglucosamine deacetylase / 3-hydroxyacyl-[acyl-carrier-protein] dehydratase: AXE80_04370.
28. trans-Hexadec-2-enoyl-[acp] <=> Hexadecanoyl-[acp]. Hexadecanoyl-[acp] + NAD+ <=> trans-Hexadec-2-enoyl-[acp] + NADH + H+ (R04969, EC 1.3.1.9). Catalysed by enoyl-[acyl-carrier protein] reductase I: AXE80_07485; enoyl-[acyl-carrier protein] reductase II: AXE80_04085. Alternatively: Hexadecanoyl-[acp] + NADP+ <=> trans-Hexadec-2-enoyl-[acp] + NADPH + H+ (R04970, EC 1.3.1.10). Catalysed by enoyl-[acyl-carrier protein] reductase I: AXE80_07485.

Fatty acid biosynthesis, initiation (module M00082, complete in this genome)
1. Acetyl-CoA <=> Malonyl-CoA. ATP + Acetyl-CoA + HCO3- <=> ADP + Orthophosphate + Malonyl-CoA (R00742, EC 6.4.1.2). Catalysed by acetyl-CoA carboxylase, biotin carboxylase subunit: AXE80_11635; acetyl-CoA carboxylase carboxyl transferase subunit alpha: AXE80_11040; acetyl-CoA carboxylase carboxyl transferase subunit beta: AXE80_00910; acetyl-CoA carboxylase biotin carboxyl carrier protein: AXE80_11640.
2. Malonyl-CoA => Malonyl-[acyl-carrier protein]. Malonyl-CoA + Acyl-carrier protein <=> CoA + Malonyl-[acyl-carrier protein] (R01626, EC 2.3.1.39). Catalysed by [acyl-carrier-protein] S-malonyltransferase: AXE80_01845.
3. From the substrate of step 1: Acetyl-CoA => Acetyl-[acyl-carrier protein]. Reaction R01624. No gene is listed for this step.
4. Acetyl-[acyl-carrier protein] + Malonyl-[acyl-carrier protein] => Acetoacetyl-[acp]. Reaction R04355 (AXE80_13170), as in step 1 of module M00083.
* Alternative to steps 3-4: Acetyl-CoA + Malonyl-[acyl-carrier protein] => Acetoacetyl-[acp]. Acetyl-CoA + Malonyl-[acyl-carrier protein] <=> Acetoacetyl-[acp] + CoA + CO2 (R10707, EC 2.3.1.180). Catalysed by 3-oxoacyl-[acyl-carrier-protein] synthase III: AXE80_09565, AXE80_11645.

Further reactions
* Hexadecanoic acid => Palmitoyl-CoA. ATP + Hexadecanoic acid + CoA <=> AMP + Palmitoyl-CoA + Diphosphate (R01280, EC 6.2.1.3). Catalysed by long-chain-fatty-acid---CoA ligase: AXE80_09505.
* Acyl-[acyl-carrier protein] + Malonyl-[acyl-carrier protein] => 3-Oxoacyl-[acyl-carrier protein]. Acyl-[acyl-carrier protein] + Malonyl-[acyl-carrier protein] <=> 3-Oxoacyl-[acyl-carrier protein] + CO2 + Acyl-carrier protein (R02768, EC 2.3.1.179). Catalysed by 3-oxoacyl-[acyl-carrier-protein] synthase II: AXE80_13170.
* 3-Oxoacyl-[acyl-carrier protein] <=> (3R)-3-Hydroxyacyl-[acyl-carrier protein]. (3R)-3-Hydroxyacyl-[acyl-carrier protein] + NADP+ <=> 3-Oxoacyl-[acyl-carrier protein] + NADPH + H+ (R02767, EC 1.1.1.100). Catalysed by 3-oxoacyl-[acyl-carrier protein] reductase: AXE80_04390, AXE80_11215.
* (3R)-3-Hydroxyacyl-[acyl-carrier protein] <=> trans-2,3-Dehydroacyl-[acyl-carrier protein]. (3R)-3-Hydroxyacyl-[acyl-carrier protein] <=> trans-2,3-Dehydroacyl-[acyl-carrier protein] + H2O (R10208, EC 4.2.1.59). Catalysed by UDP-3-O-[3-hydroxymyristoyl] N-acetylglucosamine deacetylase / 3-hydroxyacyl-[acyl-carrier-protein] dehydratase: AXE80_04370.
* trans-2,3-Dehydroacyl-[acyl-carrier protein] <=> Acyl-[acyl-carrier protein]. Acyl-[acyl-carrier protein] + NAD+ <=> trans-2,3-Dehydroacyl-[acyl-carrier protein] + NADH + H+ (R01403, EC 1.3.1.9). Catalysed by enoyl-[acyl-carrier protein] reductase I: AXE80_07485; enoyl-[acyl-carrier protein] reductase II: AXE80_04085.
* trans-2,3-Dehydroacyl-[acyl-carrier protein] <=> Acyl-[acyl-carrier protein]. Acyl-[acyl-carrier protein] + NADP+ <=> trans-2,3-Dehydroacyl-[acyl-carrier protein] + NADPH + H+ (R01404, EC 1.3.1.10). Catalysed by enoyl-[acyl-carrier protein] reductase I: AXE80_07485.
* Hexadecanoyl-[acp] + Malonyl-[acyl-carrier protein] => 3-Oxostearoyl-[acp]. Hexadecanoyl-[acp] + Malonyl-[acyl-carrier protein] <=> 3-Oxostearoyl-[acp] + Acyl-carrier protein + CO2 (R07762, EC 2.3.1.179). Catalysed by 3-oxoacyl-[acyl-carrier-protein] synthase II: AXE80_13170.
* 3-Oxostearoyl-[acp] <=> (3R)-3-Hydroxyoctadecanoyl-[acyl-carrier protein]. 3-Oxostearoyl-[acp] + NADPH + H+ <=> (3R)-3-Hydroxyoctadecanoyl-[acyl-carrier protein] + NADP+ (R07763, EC 1.1.1.100). Catalysed by 3-oxoacyl-[acyl-carrier protein] reductase: AXE80_04390, AXE80_11215.
* (2E)-Octadecenoyl-[acp] <=> Octadecanoyl-[acyl-carrier protein]. (2E)-Octadecenoyl-[acp] + NADH + H+ <=> Octadecanoyl-[acyl-carrier protein] + NAD+ (R07765, EC 1.3.1.9). Catalysed by enoyl-[acyl-carrier protein] reductase I: AXE80_07485; enoyl-[acyl-carrier protein] reductase II: AXE80_04085.
* Long-chain fatty acid => Long-chain acyl-CoA. ATP + Long-chain fatty acid + CoA <=> AMP + Diphosphate + Long-chain acyl-CoA (R00390, EC 6.2.1.3). Catalysed by long-chain-fatty-acid---CoA ligase: AXE80_09505.

Other genes on the map
* AXE80_13175: acyl carrier protein [K02078]

Modules complete in this genome
* beta-Oxidation, acyl-CoA synthesis (M00086)
* Fatty acid biosynthesis, initiation (M00082)
* Fatty acid biosynthesis, elongation (M00083)
